Glycine, serine and threonine metabolism - Desulfitobacterium dichloroeliminans
KEGG pathway ddl00260
Organism: Desulfitobacterium dichloroeliminans (Prokaryotes > Bacteria > Clostridia > Desulfitobacterium)
Projected from a reference pathway through KEGG orthologs, so not all of it need apply to this organism.
Class: Metabolism > Amino acid metabolism

Threonine biosynthesis, aspartate => homoserine => threonine (module M00018, complete in this genome)
(1) L-Aspartate => 4-Phospho-L-aspartate. ATP + L-Aspartate <=> ADP + 4-Phospho-L-aspartate (R00480, EC 2.7.2.4). Catalysed by aspartate kinase: Desdi_2246, Desdi_2562.
(2) 4-Phospho-L-aspartate => L-Aspartate 4-semialdehyde. L-Aspartate 4-semialdehyde + Orthophosphate + NADP+ <=> 4-Phospho-L-aspartate + NADPH + H+ (R02291, EC 1.2.1.11). Catalysed by aspartate-semialdehyde dehydrogenase: Desdi_2563.
(3) L-Aspartate 4-semialdehyde <=> L-Homoserine. L-Homoserine + NAD+ <=> L-Aspartate 4-semialdehyde + NADH + H+ (R01773, EC 1.1.1.3). Catalysed by homoserine dehydrogenase: Desdi_1610. Alternatively: L-Homoserine + NADP+ <=> L-Aspartate 4-semialdehyde + NADPH + H+ (R01775, EC 1.1.1.3). Catalysed by homoserine dehydrogenase: Desdi_1610.
(4) L-Homoserine => O-Phospho-L-homoserine. ATP + L-Homoserine <=> ADP + O-Phospho-L-homoserine (R01771, EC 2.7.1.39). Catalysed by homoserine kinase: Desdi_1609.
(5) O-Phospho-L-homoserine => L-Threonine. O-Phospho-L-homoserine + H2O <=> L-Threonine + Orthophosphate (R01466, EC 4.2.3.1). Catalysed by threonine synthase: Desdi_2128.

Serine biosynthesis, glycerate-3P => serine (module M00020, complete in this genome)
(1) 3-Phospho-D-glycerate <=> 3-Phosphonooxypyruvate. 3-Phospho-D-glycerate + NAD+ <=> 3-Phosphonooxypyruvate + NADH + H+ (R01513, EC 1.1.1.95). Catalysed by D-3-phosphoglycerate dehydrogenase / 2-oxoglutarate reductase: Desdi_3316.
(2) 3-Phosphonooxypyruvate <=> O-Phospho-L-serine. O-Phospho-L-serine + 2-Oxoglutarate <=> 3-Phosphonooxypyruvate + L-Glutamate (R04173, EC 2.6.1.52). Catalysed by phosphoserine aminotransferase: Desdi_3317.
(3) O-Phospho-L-serine => L-Serine. O-Phospho-L-serine + H2O <=> L-Serine + Orthophosphate (R00582, EC 3.1.3.3). Catalysed by phosphoserine phosphatase: Desdi_2064.

Glycine cleavage system (module M00621, complete in this genome)
(1) Glycine + Lipoylprotein <=> [Protein]-S8-aminomethyldihydrolipoyllysine + CO2 (R03425, EC 1.4.4.2). Catalysed by glycine cleavage system P protein (glycine dehydrogenase) subunit 1: Desdi_2781; glycine cleavage system P protein (glycine dehydrogenase) subunit 2: Desdi_2780.
(2) [Protein]-S8-aminomethyldihydrolipoyllysine + Tetrahydrofolate <=> Dihydrolipoylprotein + 5,10-Methylenetetrahydrofolate + Ammonia (R04125, EC 2.1.2.10). Catalysed by glycine cleavage system T protein (aminomethyltransferase): Desdi_2783.
(3) Dihydrolipoylprotein => Lipoylprotein. Dihydrolipoylprotein + NAD+ <=> Lipoylprotein + NADH + H+ (R03815, EC 1.8.1.4). Catalysed by dihydrolipoyl dehydrogenase: Desdi_2817.
(4) From the substrate of step 2: Glycine + Tetrahydrofolate => Ammonia + 5,10-Methylenetetrahydrofolate. Glycine + Tetrahydrofolate + NAD+ <=> 5,10-Methylenetetrahydrofolate + Ammonia + CO2 + NADH + H+ (R01221, EC 1.4.1.27). Catalysed by glycine cleavage system P protein (glycine dehydrogenase) subunit 1: Desdi_2781; glycine cleavage system P protein (glycine dehydrogenase) subunit 2: Desdi_2780; dihydrolipoyl dehydrogenase: Desdi_2817; glycine cleavage system T protein (aminomethyltransferase): Desdi_2783; glycine cleavage system H protein: Desdi_2782.

Further reactions
  Glycine <=> L-Serine. 5,10-Methylenetetrahydrofolate + Glycine + H2O <=> Tetrahydrofolate + L-Serine (R00945, EC 2.1.2.1). Catalysed by glycine hydroxymethyltransferase: Desdi_3450.
  L-Serine => Pyruvate. L-Serine <=> Pyruvate + Ammonia (R00220, EC 4.3.1.17, 4.3.1.19). Catalysed by L-serine dehydratase: Desdi_2721, Desdi_2722; threonine dehydratase: Desdi_0822, Desdi_0856.
  L-Threonine <=> Glycine. L-Threonine <=> Glycine + Acetaldehyde (R00751, EC 4.1.2.48). Catalysed by threonine aldolase: Desdi_0857.
  Glycine <=> Glyoxylate. Glycine + 2-Oxoglutarate <=> Glyoxylate + L-Glutamate (R00372, EC 2.6.1.44). Catalysed by alanine-glyoxylate transaminase / serine-glyoxylate transaminase / serine-pyruvate transaminase: Desdi_3473.
  Glycine <=> L-Allothreonine. L-Allothreonine <=> Glycine + Acetaldehyde (R06171, EC 4.1.2.48). Catalysed by threonine aldolase: Desdi_0857.
  L-Threonine => 2-Oxobutanoate. L-Threonine <=> 2-Oxobutanoate + Ammonia (R00996, EC 4.3.1.19). Catalysed by threonine dehydratase: Desdi_0822, Desdi_0856.
  L-Serine <=> Hydroxypyruvate. L-Serine + Pyruvate <=> Hydroxypyruvate + L-Alanine (R00585, EC 2.6.1.51). Catalysed by alanine-glyoxylate transaminase / serine-glyoxylate transaminase / serine-pyruvate transaminase: Desdi_3473.
  L-Serine <=> Glycine. L-Serine + Glyoxylate <=> Hydroxypyruvate + Glycine (R00588, EC 2.6.1.45). Catalysed by alanine-glyoxylate transaminase / serine-glyoxylate transaminase / serine-pyruvate transaminase: Desdi_3473.
  L-Serine <=> D-Serine (R00589, EC 5.1.1.10). Catalysed by amino-acid racemase: Desdi_0820.
  L-Serine => Phosphatidylserine. CDP-diacylglycerol + L-Serine <=> CMP + Phosphatidylserine (R01800, EC 2.7.8.8). Catalysed by CDP-diacylglycerol---serine O-phosphatidyltransferase: Desdi_2107.
  L-Serine => L-Tryptophan. L-Serine + Indoleglycerol phosphate <=> L-Tryptophan + D-Glyceraldehyde 3-phosphate + H2O (R02722, EC 4.2.1.20). Catalysed by tryptophan synthase beta chain: Desdi_0300.
  D-Glycerate <=> Hydroxypyruvate. D-Glycerate + NAD+ <=> Hydroxypyruvate + NADH + H+ (R01388, EC 1.1.1.81). Catalysed by glyoxylate/hydroxypyruvate/2-ketogluconate reductase: Desdi_0803.
  D-Glycerate <=> Hydroxypyruvate. D-Glycerate + NADP+ <=> Hydroxypyruvate + NADPH + H+ (R01392, EC 1.1.1.79, 1.1.1.81). Catalysed by glyoxylate/hydroxypyruvate/2-ketogluconate reductase: Desdi_0803.
  D-Glycerate => 2-Phospho-D-glycerate. D-Glycerate + ATP <=> 2-Phospho-D-glycerate + ADP (R08572, EC 2.7.1.165). Catalysed by glycerate 2-kinase: Desdi_2291.
  2-Phospho-D-glycerate <=> 3-Phospho-D-glycerate (R01518, EC 5.4.2.12). Catalysed by 2,3-bisphosphoglycerate-independent phosphoglycerate mutase: Desdi_0182, Desdi_3368.

Modules complete in this genome
  Serine biosynthesis, glycerate-3P => serine (M00020)
  Threonine biosynthesis, aspartate => homoserine => threonine (M00018)
  Glycine cleavage system (M00621)
